EMBL GEMs Corynebacterium capitovis DSM 44611: Methylglyoxal Metabolism
Organism: Corynebacterium capitovis DSM 44611
5 reactions and 5 genes.
The model file names no subsystems; reactions are grouped by the subsystem or pathway that their identifiers have in BiGG, VMH, KEGG or MetaCyc, so a group may be only a fragment of its pathway.

reaction | equation | compartment | EC | gene rule | PMID
Hydroxyacylglutathione hydrolase | H2O + (R)-S-Lactoylglutathione → Reduced glutathione + H+ + D-Lactate | cytosol | 3.1.2.6 | WP_018016958.1 or WP_018017371.1 or WP_026157105.1 | -
Methylglyoxal synthase | Dihydroxyacetone phosphate → Methylglyoxal + Phosphate | cytosol | 4.2.3.3 | none (spontaneous) | -
Aldose reductase (methylglyoxal) | H+ + Methylglyoxal + NADPH → Acetol + NADP+ | cytosol | 1.1.1.- | WP_051059745.1 | -
D-Lactaldehyde:NAD+ 1-oxidoreductase | H+ + Methylglyoxal + NADH → D-Lactaldehyde + NAD+ | cytosol | 1.1.1.79 | WP_018017155.1 | -
L-Lactaldehyde:NADP+ 1-oxidoreductase | H+ + Methylglyoxal + NADPH → L-Lactaldehyde + NADP+ | cytosol | 1.2.1.49 | - | -